# Hacl1
Organism: Mus musculus (translated from human by orthology)
Identifier: Q9QXE0
Protein name: 2-hydroxyacyl-CoA lyase 1

Regulation collected from pathway and interaction resources:
- Binding partners, no direction known: Hacl1 [HPRD, InnateDB, IntAct; PMID 16189514, 25416956]; Zmynd19 [HPRD, HuRI, IntAct, SPIKE; PMID 16189514, 25416956, 32296183, 17145710]